One subsystem of AGORA2 Burkholderia cenocepacia J2315, a genome-scale metabolic model of Burkholderia cenocepacia J2315, version 2.01: 32 reactions and 94 genes.

1. L-Citramalyl-CoA hydro-lyase
   (3S)-citramalyl-CoA(5-) <=> H2O + itaconyl-CoA(5-)  (cytosol)
   Genes: dgoD [WP_006483258.1]

2. aldehyde dehydrogenase (aminoacetaldehyde, nad[c]), EC 1.2.1.3
   Aminoacetaldehyde + H2O + NAD+ <=> Glycine + 2 H+ + NADH  (cytosol)
   Genes: WP_006485571.1 or QU43_RS39155 or WP_012493562.1 or QU43_RS49730 or WP_006484845.1 or WL90_RS30065 [WP_006487205.1] or WP_006490987.1 or WP_006489660.1 or QU43_RS56735 or WP_006488133.1 or QU43_RS36815 or WP_006481775.1 or WP_034178280.1 or WP_006482788.1 or WP_006481882.1 or WP_006489874.1 or QU43_RS70655 or QU43_RS42285 or WP_006494110.1 or QU43_RS70065 or WP_006483978.1

3. Acyl-CoA hydrolase
   Acyl coenzyme A + H2O <=> R total + CoA + 2 H+  (cytosol)
   Genes: QU43_RS41000 or QU43_RS51190

4. (R)-Acetoin racemase
   (R)-Acetoin <=> (S)-Acetoin  (cytosol)
   Genes: rpe [WP_006482066.1] or QU43_RS38540

5. 2-Oxogluterate synthase, EC 1.2.4.2, 1.8.1.4, 2.3.1.61
   CO2 + NADH + Succinyl-CoA => 2-Oxoglutarate + CoA + NAD+  (cytosol)
   Genes: QU43_RS44085 or QU43_RS44095 or QU43_RS44090

6. alcohol dehydrogenase (glycerol), EC 1.1.1.1
   D-Glyceraldehyde + H+ + NADH <=> Glycerol + NAD+  (cytosol)
   Genes: QU43_RS62220 or WP_006488306.1 or WP_012493300.1 or WP_034178406.1 or WP_006482573.1 or WP_006490967.1 or WP_006482794.1 or WP_006485962.1 or QU43_RS56740 or WP_006488869.1 or psrA [WP_006488762.1] or QU43_RS69035 or QU43_RS39005 or QU43_RS59900 or QU43_RS57220 or WP_006488415.1 or WP_006497650.1 or QU43_RS55840 or WP_006490703.1 or WL90_RS13960 [WP_006477897.1]

7. 2-Hydroxyethylenedicarboxylate hydro-lyase
   enol-Oxaloacetate <=> Acetylenedicarboxylate + H2O  (cytosol)
   Genes: WL90_RS05195 [WP_006486900.1] or WP_006493439.1

8. acetylenedicarboxylate carboxy-lyase (pyruvate-forming)
   Acetylenedicarboxylate + H2O + H+ <=> CO2 + Pyruvate  (cytosol)
   Genes: WL90_RS05195 [WP_006486900.1] or WP_006493439.1

9. 2-aceto-2-hydroxybutanoate synthase, EC 2.2.1.6
   2-Oxobutanoate + H+ + Pyruvate => (S)-2-Aceto-2-hydroxybutanoate + CO2  (cytosol)
   Genes: WL90_RS25180 [WP_006490980.1]

10. 4-hydroxy-2-oxohexanoate pyruvate-lyase (propanal-forming)
   Propanal + Pyruvate <=> 4-Hydroxy-2-oxohexanoate  (cytosol)
   Genes: QU43_RS62460 or QU43_RS64970 or dmpG [WP_006483010.1] or WP_006490310.1

11. D-Lactate Dehydrogenase, EC 1.1.1.28
   D-lactate + NAD+ <=> H+ + NADH + Pyruvate  (cytosol)
   Genes: (QU43_RS49105 or QU43_RS52615 or WP_012492768.1) or (QU43_RS49105 or QU43_RS52615 or WP_012492768.1)

12. pyruvaldehyde NAD oxidoreductase
   H2O + methylglyoxal + NAD+ <=> 2 H+ + NADH + Pyruvate  (cytosol)
   Genes: WP_006491048.1 or WP_006491335.1

13. pyruvate oxidase, EC 1.2.2.2
   H2O + Pyruvate + Ubiquinone-8 => Acetate + CO2 + Ubiquinol-8  (cytosol)
   Genes: QU43_RS56315

14. acetate kinase, EC 2.7.2.1
   Acetate + ATP <=> Acetyl phosphate + ADP  (cytosol)
   Genes: QU43_RS55875 or WP_006488472.1

15. acylphosphatase (2), EC 3.6.1.7
   Acetyl phosphate + H2O => Acetate + H+ + phosphate  (cytosol)
   Genes: QU43_RS68120

16. phosphotransacetylase, EC 2.3.1.8
   Acetyl-CoA + phosphate <=> Acetyl phosphate + CoA  (cytosol)
   Genes: WL90_RS23665 [WP_006484543.1] or pta [WP_012493257.1] or QU43_RS55900 or WP_006490729.1 or WP_006488262.1 or QU43_RS60260

17. Lactaldehyde Dehydrogenase, EC 1.2.1.22
   H2O + (S)-lactaldehyde + NAD+ => 2 H+ + L-lactate + NADH  (cytosol)
   Genes: QU43_RS66770

18. S lactate acetaldehyde lyase formate forming
   L-lactate => Acetaldehyde + Formate  (cytosol)
   Genes: QU43_RS71640

19. acetaldehyde dehydrogenase (acetylating), EC 1.2.1.10
   Acetaldehyde + CoA + NAD+ <=> Acetyl-CoA + H+ + NADH  (cytosol)
   Genes: WL90_RS28905 [WP_006483009.1] or WP_006490293.1

20. Acetyl-CoA:carbon-dioxide ligase (ADP-forming), EC 6.4.1.2
   Acetyl-CoA + Carboxybiotin-carboxyl-carrier protein => Holocarboxylase (biotin covalent bound to Lys residue of apoC) + Malonyl-CoA  (cytosol)
   Genes: QU43_RS59355 and QU43_RS47355

21. L-Lactate dehydrogenase, irreversible
   2 Ferricytochrome c + L-lactate => 2 Ferrocytochrome C + 2 H+ + Pyruvate  (cytosol)
   Genes: QU43_RS65760 or QU43_RS45385

22. L-Lactate dehydrogenase (ubiquinone), EC 1.1.2.3
   L-lactate + Ubiquinone-8 => Pyruvate + Ubiquinol-8  (cytosol)
   Genes: QU43_RS45385 or QU43_RS65760

23. L-Lactate dehydrogenase (menaquinone), EC 1.1.2.3
   L-lactate + Menaquinone 8 => Menaquinol 8 + Pyruvate  (cytosol)
   Genes: QU43_RS65760 or QU43_RS45385

24. Lactaldehyde Dehydrogenase, EC 1.2.1.23
   H2O + (R)-lactaldehyde + NAD+ => 2 H+ + D-lactate + NADH  (cytosol)
   Genes: WP_006491048.1 or WP_006491335.1

25. D-Lactate dehydrogenase irreversible, EC 1.1.2.4, 1.1.2.5
   2 Ferricytochrome c + D-lactate => 2 Ferrocytochrome C + 2 H+ + Pyruvate  (cytosol)
   Genes: QU43_RS49105 or QU43_RS52615 or WP_012492768.1

26. D-lactate dehydrogenase, EC 1.1.2.4
   D-lactate + Ubiquinone-8 => Pyruvate + Ubiquinol-8  (cytosol)
   Genes: QU43_RS49105 or QU43_RS52615 or WP_012492768.1

27. Malic Enzyme (NADP), EC 1.1.1.40
   L-malate + NADP+ => CO2 + NADPH + Pyruvate  (cytosol)
   Genes: QU43_RS53675 or QU43_RS56985 or QU43_RS37510

28. Methylglyoxal Synthase, EC 4.2.3.3
   Dihydroxyacetone phosphate => methylglyoxal + phosphate  (cytosol)
   Genes: QU43_RS48590 or WL90_RS12095 [WP_006478230.1]

29. Lactoylglutathione Lyase, EC 4.4.1.5
   Reduced glutathione + methylglyoxal => (R)-S-lactoylglutathionate(1-)  (cytosol)
   Genes: QU43_RS59245 or gloA [WP_006477863.1] or QU43_RS41045 or WP_006489956.1

30. Hydroxyacylglutathione Hydrolase, EC 3.1.2.6
   H2O + (R)-S-lactoylglutathionate(1-) => Reduced glutathione + H+ + D-lactate  (cytosol)
   Genes: QU43_RS42780 or WP_006490521.1

31. phosphoenolpyruvate carboxylase, EC 4.1.1.31
   CO2 + H2O + Phosphoenolpyruvate => H+ + Oxaloacetate + phosphate  (cytosol)
   Genes: (QU43_RS49770 or ppc [WP_006491191.1]) or QU43_RS64520

32. Pyrophosphate:oxaloacetate carboxy-lyase (transphosphorylating)
   Oxaloacetate + Diphosphate => CO2 + Phosphoenolpyruvate + phosphate  (cytosol)
   Genes: WP_006488537.1

Genes: dgoD, WP_006485571.1, QU43_RS39155, WP_012493562.1, QU43_RS49730, WP_006484845.1, WL90_RS30065, WP_006490987.1, WP_006489660.1, QU43_RS56735, WP_006488133.1, QU43_RS36815, WP_006481775.1, WP_034178280.1, WP_006482788.1, WP_006481882.1, WP_006489874.1, QU43_RS70655, QU43_RS42285, WP_006494110.1, QU43_RS70065, WP_006483978.1, WL90_RS28905, WP_006490293.1, QU43_RS59355, QU43_RS47355, WL90_RS25180, QU43_RS55875, WP_006488472.1, QU43_RS41000, QU43_RS51190, WL90_RS05195, WP_006493439.1, rpe, QU43_RS38540, QU43_RS68120, QU43_RS44085, QU43_RS44095, QU43_RS44090, QU43_RS62220, WP_006488306.1, WP_012493300.1, WP_034178406.1, WP_006482573.1, WP_006490967.1, WP_006482794.1, WP_006485962.1, QU43_RS56740, WP_006488869.1, psrA, QU43_RS69035, QU43_RS39005, QU43_RS59900, QU43_RS57220, WP_006488415.1, WP_006497650.1, QU43_RS55840, WP_006490703.1, WL90_RS13960, QU43_RS49105, QU43_RS52615, WP_012492768.1, QU43_RS42780, WP_006490521.1, QU43_RS62460, QU43_RS64970, dmpG, WP_006490310.1, QU43_RS71640, QU43_RS66770, WP_006491048.1, WP_006491335.1, QU43_RS59245, gloA, QU43_RS41045, WP_006489956.1, QU43_RS65760, QU43_RS45385, QU43_RS53675, QU43_RS56985, QU43_RS37510, QU43_RS48590, WL90_RS12095, QU43_RS56315, QU43_RS49770, ppc, QU43_RS64520, WP_006488537.1, WL90_RS23665, pta, QU43_RS55900, WP_006490729.1, WP_006488262.1, QU43_RS60260

Subsystem: Pyruvate metabolism